Organism: Calamus simplicifolius
Source: MapMan bin assignment (PLAZA 5.0)

Genes assigned to this bin (1):
- CALSI_Maker00035394

MapMan bin: Cellular respiration > oxidative phosphorylation > cytochrome c > CCM cytochrome c maturation system (system I) > CcmABC complex > ATP-binding component CcmA
Identifier: 2.4.4.2.1.1
Parent bin: Cellular respiration > oxidative phosphorylation > cytochrome c > CCM cytochrome c maturation system (system I) > CcmABC complex
